Pathway: Ubiquinone and other terpenoid-quinone biosynthesis - Mycobacteroides abscessus subsp. massiliense CCUG 48898 = JCM 15300
KEGG pathway mabl00130
Organism: Mycobacteroides abscessus subsp. massiliense CCUG 48898 = JCM 15300 (Prokaryotes > Bacteria > Actinomycetota > Mycobacteroides)
Genes are placed on KEGG's reference pathway by orthology. The organism may not use every step.
Class: Metabolism > Metabolism of cofactors and vitamins

## Menaquinone biosynthesis, chorismate (+ polyprenyl-PP) => menaquinol (module M00116, partly present)
1. Chorismate <=> Isochorismate (R01717, EC 5.4.4.2). Catalysed by isochorismate synthase: MMASJCM_3556.
2. Isochorismate => 2-Succinyl-5-enolpyruvyl-6-hydroxy-3-cyclohexene-1-carboxylate. Isochorismate + 2-Oxoglutarate <=> 2-Succinyl-5-enolpyruvyl-6-hydroxy-3-cyclohexene-1-carboxylate + CO2 (R08165, EC 2.2.1.9). Catalysed by 2-succinyl-5-enolpyruvyl-6-hydroxy-3-cyclohexene-1-carboxylate synthase: MMASJCM_3952.
3. 2-Succinyl-5-enolpyruvyl-6-hydroxy-3-cyclohexene-1-carboxylate => (1R,6R)-6-Hydroxy-2-succinylcyclohexa-2,4-diene-1-carboxylate. Reaction R08166. No gene is listed for this step.
4. (1R,6R)-6-Hydroxy-2-succinylcyclohexa-2,4-diene-1-carboxylate => 2-Succinylbenzoate. 2-Succinylbenzoate + H2O <=> (1R,6R)-6-Hydroxy-2-succinylcyclohexa-2,4-diene-1-carboxylate (R04031, EC 4.2.1.113). Catalysed by o-succinylbenzoate synthase: MMASJCM_3954.
5. 2-Succinylbenzoate => 2-Succinylbenzoyl-CoA. ATP + 2-Succinylbenzoate + CoA <=> AMP + Diphosphate + 2-Succinylbenzoyl-CoA (R04030, EC 6.2.1.26). Catalysed by o-succinylbenzoate---CoA ligase: MMASJCM_4036.
6. 2-Succinylbenzoyl-CoA <=> 1,4-Dihydroxy-2-naphthoyl-CoA. 2-Succinylbenzoyl-CoA <=> 1,4-Dihydroxy-2-naphthoyl-CoA + H2O (R07263, EC 4.1.3.36). Catalysed by naphthoate synthase: MMASJCM_3963.
7. 1,4-Dihydroxy-2-naphthoyl-CoA => 1,4-Dihydroxy-2-naphthoate. 1,4-Dihydroxy-2-naphthoyl-CoA + H2O <=> 1,4-Dihydroxy-2-naphthoate + CoA (R07262, EC 3.1.2.28). Catalysed by 1,4-dihydroxy-2-naphthoyl-CoA hydrolase: MMASJCM_2359.
8. 1,4-Dihydroxy-2-naphthoate + all-trans-Polyprenyl diphosphate => Demethylmenaquinol. all-trans-Polyprenyl diphosphate + 1,4-Dihydroxy-2-naphthoate <=> Demethylmenaquinol + Diphosphate + CO2 (R10757, EC 2.5.1.74). Catalysed by 1,4-dihydroxy-2-naphthoate polyprenyltransferase: MMASJCM_4042.
9. Demethylmenaquinol => Menaquinol. Demethylmenaquinol + S-Adenosyl-L-methionine <=> Menaquinol + S-Adenosyl-L-homocysteine (R09736, EC 2.1.1.163). Catalysed by demethylmenaquinone methyltransferase / 2-methoxy-6-polyprenyl-1,4-benzoquinol methylase: MMASJCM_3949.

## Further reactions
* 2-Methoxy-6-all-trans-polyprenyl-1,4-benzoquinol => 5-Methoxy-2-methyl-3-(all-trans-polyprenyl)benzene-1,4-diol. S-Adenosyl-L-methionine + 2-Methoxy-6-all-trans-polyprenyl-1,4-benzoquinol <=> S-Adenosyl-L-homocysteine + 5-Methoxy-2-methyl-3-(all-trans-polyprenyl)benzene-1,4-diol (R09737, EC 2.1.1.201). Catalysed by demethylmenaquinone methyltransferase / 2-methoxy-6-polyprenyl-1,4-benzoquinol methylase: MMASJCM_3949.
* 2-Polyprenyl-6-methoxy-1,4-benzoquinone + S-Adenosyl-L-methionine <=> 2-Polyprenyl-3-methyl-6-methoxy-1,4-benzoquinone + S-Adenosyl-L-homocysteine (R08774). Catalysed by demethylmenaquinone methyltransferase / 2-methoxy-6-polyprenyl-1,4-benzoquinol methylase: MMASJCM_3949.
